One subsystem of modelBCMVA (27410/27410-2020-group-project-group-7_vibrio-natriegens), a genome-scale metabolic model of Vibrio natriegens NBRC 15636 = ATCC 14048 = DSM 759: 132 reactions and 179 genes.
The model file names no subsystems; reactions are grouped by the subsystem or pathway that their identifiers have in BiGG, VMH, KEGG or MetaCyc, so a group may be only a fragment of its pathway.

- H+ [extracellular space] + 2 Hydroxymethyl phenol [extracellular space] <=> H+ [cytosol] + 2 Hydroxymethyl phenol [cytosol]. 2  hydroxymethyl phenol transport inout via proton symport, no gene assigned.
- Phosphoenolpyruvate [cytosol] + N-Acetyl-D-glucosamine [extracellular space] => N-Acetyl-D-glucosamine 6-phosphate [cytosol] + Pyruvate [cytosol]. N-Acetyl-D-glucosamine transport via PEP:Pyr PTS, encoded by WP_020333479.1 or (WP_014231135.1 and WP_020335921.1) or (WP_005382043.1 and WP_014231135.1 and WP_020333346.1) or (WP_005382043.1 and WP_014231102.1 and WP_020333346.1 and WP_020335630.1).
- Adenosine [extracellular space] + H+ [extracellular space] => Adenosine [cytosol] + H+ [cytosol]. Adenosine transport in via proton symport, encoded by WP_014232868.1.
- ATP [cytosol] + H2O [cytosol] + L-Alanine [extracellular space] => ADP [cytosol] + L-Alanine [cytosol] + H+ [cytosol] + Phosphate [cytosol]. L-alanine transport via ABC system, encoded by (WP_020334353.1 and WP_020334354.1) or (WP_014233948.1 and WP_020333223.1 and WP_020333761.1).
- ATP [cytosol] + H2O [cytosol] + L-Arabinose [extracellular space] => ADP [cytosol] + L-Arabinose [cytosol] + H+ [cytosol] + Phosphate [cytosol]. L-arabinose transport via ABC system (EC 3.6.3.17), encoded by WP_014235069.1 and WP_014235070.1 and WP_020334998.1.
- L-Arabinose [extracellular space] + H+ [extracellular space] <=> L-Arabinose [cytosol] + H+ [cytosol]. L-arabinose transport via proton symport, encoded by WP_020335004.1.
- Phosphoenolpyruvate [cytosol] + Arbutin [extracellular space] => Arbutin 6-phosphate [cytosol] + Pyruvate [cytosol]. Arbutin transport via PEPPyr PTS, encoded by WP_020333854.1 and WP_020335921.1.
- ATP [cytosol] + H2O [cytosol] + L-Aspartate [extracellular space] => ADP [cytosol] + L-Aspartate [cytosol] + H+ [cytosol] + Phosphate [cytosol]. L-aspartate transport via ABC system (EC 3.6.3.21), encoded by WP_020334934.1 and WP_020336404.1.
- L-Aspartate [extracellular space] + H+ [extracellular space] <=> L-Aspartate [cytosol] + H+ [cytosol]. L aspartate reversible transport via proton symport, encoded by WP_014234981.1.
- ATP [cytosol] + Cadmium [cytosol] + H2O [cytosol] => ADP [cytosol] + H+ [cytosol] + Phosphate [cytosol] + Cadmium [extracellular space]. Cadmium transport out via ABC system (EC 3.6.3.46), no gene assigned.
- ATP [cytosol] + H2O [cytosol] + Cellobiose [extracellular space] => ADP [cytosol] + H+ [cytosol] + Phosphate [cytosol] + Cellobiose [cytosol]. Cellobiose transport via ATP transporter, encoded by (WP_014232911.1 and WP_014232913.1) or (WP_014232910.1 and WP_014232911.1 and WP_020335710.1).
- ATP [cytosol] + H2O [cytosol] + Choline [extracellular space] => ADP [cytosol] + Choline [cytosol] + H+ [cytosol] + Phosphate [cytosol]. Choline transport via ABC system, encoded by WP_020335180.1.
- ATP [cytosol] + H2O [cytosol] + Choline sulfate [extracellular space] => ADP [cytosol] + H+ [cytosol] + Phosphate [cytosol] + Choline sulfate [cytosol]. Choline sulfate transport in via ABC system, encoded by WP_020335180.1.
- ATP [cytosol] + H2O [cytosol] + Co2+ [extracellular space] => ADP [cytosol] + Co2+ [cytosol] + H+ [cytosol] + Phosphate [cytosol]. Cobalt transport via ABC system, encoded by WP_031334810.1.
- ATP [cytosol] + H2O [cytosol] + L-Carnitine [extracellular space] => ADP [cytosol] + L-Carnitine [cytosol] + H+ [cytosol] + Phosphate [cytosol]. L-carnitine transport via ABC system, encoded by WP_020335180.1.
- H+ [extracellular space] + Chromate [cytosol] => H+ [cytosol] + Chromate [extracellular space]. Chromate transport out via proton antiport, encoded by WP_014231723.1 or WP_020333210.1.
- Cytidine [extracellular space] + H+ [extracellular space] => Cytidine [cytosol] + H+ [cytosol]. Cytidine transport in via proton symport, encoded by WP_014232868.1.
- D-Alanine [extracellular space] + H+ [extracellular space] <=> D-Alanine [cytosol] + H+ [cytosol]. D-alanine transport via proton symport, encoded by WP_014230840.1 or WP_020333658.1 or WP_020335983.1.
- ATP [cytosol] + H2O [cytosol] + Cys-Gly [extracellular space] => ADP [cytosol] + Cys-Gly [cytosol] + H+ [cytosol] + Phosphate [cytosol]. Dipeptide transport via ABC system  cgly, encoded by WP_020335615.1 and WP_020335711.1 and WP_020336244.1.
- Ethanolamine [extracellular space] + H+ [extracellular space] => Ethanolamine [cytosol] + H+ [cytosol]. Ethanolamine transport inout via proton symport, encoded by WP_020334399.1.
- ATP [cytosol] + H2O [cytosol] + Fe2+ [extracellular space] => ADP [cytosol] + Fe2+ [cytosol] + H+ [cytosol] + Phosphate [cytosol]. Iron (II) transport via ABC system, encoded by WP_014231158.1 or WP_020333924.1 or WP_020335453.1 or WP_020336312.1.
- ATP [cytosol] + H2O [cytosol] + Fe3+ [extracellular space] => ADP [cytosol] + Fe3+ [cytosol] + H+ [cytosol] + Phosphate [cytosol]. Iron (III) transport via ABC system (EC 3.6.3.30), encoded by WP_020335453.1.
- ATP [cytosol] + H2O [cytosol] + 2 Citrate [extracellular space] + Fe3+ [extracellular space] => ADP [cytosol] + 2 Citrate [cytosol] + Fe3+ [cytosol] + H+ [cytosol] + Phosphate [cytosol]. Iron  III  dicitrate transport via ABC system, encoded by WP_020333135.1 or WP_020333136.1 or WP_024373093.1 or WP_049873777.1 or (WP_020333135.1 and WP_020333136.1) or (WP_020333135.1 and WP_024373093.1) or (WP_020333136.1 and WP_024373093.1) or (WP_020333135.1 and WP_020333136.1 and WP_024373093.1).
- Phosphoenolpyruvate [cytosol] + D-Fructose [extracellular space] => D-Fructose 1-phosphate [cytosol] + Pyruvate [cytosol]. D-fructose transport via PEP:Pyr PTS, encoded by WP_014233081.1 or WP_020334938.1 or WP_020335921.1 or (WP_014233081.1 and WP_020335921.1) or (WP_005382043.1 and WP_020333346.1 and WP_020334937.1 and WP_020334938.1).
- Fumarate [extracellular space] + H+ [extracellular space] <=> Fumarate [cytosol] + H+ [cytosol]. Fumarate reversible transport via symport, encoded by WP_020333679.1 or WP_020334774.1.
- ATP [cytosol] + H2O [cytosol] + D-Galactose [extracellular space] => ADP [cytosol] + D-Galactose [cytosol] + H+ [cytosol] + Phosphate [cytosol]. D-galactose transport via ABC system (EC 3.6.3.17), encoded by WP_020333160.1.
- ATP [cytosol] + H2O [cytosol] + Galactomannan(n=4 repeat units mannose, alpha-1,4 man) [extracellular space] => ADP [cytosol] + H+ [cytosol] + Phosphate [cytosol] + Galactomannan(n=4 repeat units mannose, alpha-1,4 man) [cytosol]. Galactomannan transport via ABC system, encoded by WP_014230573.1 and WP_014232912.1.
- ATP [cytosol] + H2O [cytosol] + Galactomannan(n=6 repeat units mannose, alpha-1,4 man) [extracellular space] => ADP [cytosol] + H+ [cytosol] + Phosphate [cytosol] + Galactomannan(n=6 repeat units mannose, alpha-1,4 man) [cytosol]. Galactomannan transport via ABC system, encoded by WP_014230573.1 and WP_014232912.1.
- Phosphoenolpyruvate [cytosol] + Galactitol [extracellular space] => Galactitol 1-phosphate [cytosol] + Pyruvate [cytosol]. Galactitol transport via PEP:Pyr PTS, encoded by WP_005382043.1 and WP_020333346.1.
- D-Galacturonate [extracellular space] + H+ [extracellular space] <=> D-Galacturonate [cytosol] + H+ [cytosol]. D-galacturonate transport via proton symport, reversible, encoded by WP_020333153.1.
- Phosphoenolpyruvate [cytosol] + D-Glucosamine [extracellular space] => D-Glucosamine 6-phosphate [cytosol] + Pyruvate [cytosol]. D-glucosamine transport via PEP:Pyr PTS, encoded by WP_020335921.1 or (WP_005382043.1 and WP_020333346.1).
- ATP [cytosol] + H2O [cytosol] + Gamma-butyrobetaine [extracellular space] => ADP [cytosol] + Gamma-butyrobetaine [cytosol] + H+ [cytosol] + Phosphate [cytosol]. Gamma butyrobetaine transport in via ABC system, encoded by WP_020335180.1.
- ATP [cytosol] + H2O [cytosol] + D-Glucose [extracellular space] => ADP [cytosol] + D-Glucose [cytosol] + H+ [cytosol] + Phosphate [cytosol]. D-glucose transport via ABC system (EC 3.6.3.17), encoded by WP_020335011.1.
- D-Gluconate [extracellular space] + H+ [extracellular space] <=> D-Gluconate [cytosol] + H+ [cytosol]. D-gluconate transport via proton symport, reversible, encoded by WP_020333928.1.
- Phosphoenolpyruvate [cytosol] + D-Glucose [extracellular space] => D-Glucose 6-phosphate [cytosol] + Pyruvate [cytosol]. D-glucose transport via PEP:Pyr PTS, encoded by WP_020335632.1 or (WP_005382043.1 and WP_020333346.1) or (WP_020335632.1 and WP_020335921.1) or (WP_005382043.1 and WP_014231102.1 and WP_020333346.1 and WP_020333479.1) or (WP_005382043.1 and WP_014231102.1 and WP_020333346.1 and WP_020335630.1).
- D-Glucuronate [extracellular space] + H+ [extracellular space] <=> D-Glucuronate [cytosol] + H+ [cytosol]. D-glucuronate transport via proton symport, reversible, encoded by WP_020333153.1.
- ATP [cytosol] + H2O [cytosol] + L-Glutamine [extracellular space] => ADP [cytosol] + L-Glutamine [cytosol] + H+ [cytosol] + Phosphate [cytosol]. L-glutamine transport via ABC system (EC 3.6.3.21), encoded by WP_014234123.1 or WP_020333576.1 or (WP_020334931.1 and WP_024373041.1) or (WP_020333443.1 and WP_024373041.1 and WP_024373042.1).
- ATP [cytosol] + H2O [cytosol] + L-Glutamate [extracellular space] => ADP [cytosol] + L-Glutamate [cytosol] + H+ [cytosol] + Phosphate [cytosol]. L-glutamate transport via ABC system (EC 3.6.3.21), encoded by (WP_020334934.1 and WP_020336404.1) or (WP_024373041.1 and WP_024373042.1).
- L-Glutamate [extracellular space] + H+ [extracellular space] <=> L-Glutamate [cytosol] + H+ [cytosol]. L glutamate transport via proton symport  reversible, encoded by WP_014232414.1 or WP_014234981.1.
- ATP [cytosol] + H2O [cytosol] + Beta-1,3/1,4-glucan (Barley, n=6, Glc beta1->3,4 Glc) [extracellular space] => ADP [cytosol] + H+ [cytosol] + Phosphate [cytosol] + Beta-1,3/1,4-glucan (Barley, n=6, Glc beta1->3,4 Glc) [cytosol]. Glucan transport via ATP transporter, encoded by WP_014232911.1 and WP_014232912.1.
- ATP [cytosol] + H2O [cytosol] + Beta-1,3/1,4-glucan (Barley, n=4, Glc beta1->3,4 Glc) [extracellular space] => ADP [cytosol] + H+ [cytosol] + Phosphate [cytosol] + Beta-1,3/1,4-glucan (Barley, n=4, Glc beta1->3,4 Glc) [cytosol]. Glucan transport via ATP transporter, encoded by WP_014232911.1 and WP_014232912.1.
- L-Glutamate [extracellular space] + Sodium [extracellular space] => L-Glutamate [cytosol] + Sodium [cytosol]. Na+/glutamate symport, encoded by WP_014232414.1 or WP_014234981.1 or WP_020333103.1 or WP_024372619.1.
- Glycerol 3-phosphate [extracellular space] + H+ [extracellular space] => Glycerol 3-phosphate [cytosol] + H+ [cytosol]. Glycerol 3 phosphate transport in via proton symport, encoded by WP_020334317.1.
- ATP [cytosol] + H2O [cytosol] + Glycine [periplasm] => ADP [cytosol] + Glycine [cytosol] + H+ [cytosol] + Phosphate [cytosol]. Glycine transport via ABC system, encoded by WP_020333223.1 or (WP_014231907.1 and WP_020333314.1 and WP_020333315.1 and WP_020333316.1).
- ATP [cytosol] + H2O [cytosol] + Glycine betaine [extracellular space] => ADP [cytosol] + Glycine betaine [cytosol] + H+ [cytosol] + Phosphate [cytosol]. Glycine betaine transport via ABC system, encoded by WP_014233073.1 or WP_020335180.1.
- Glycine betaine [extracellular space] + H+ [extracellular space] <=> Glycine betaine [cytosol] + H+ [cytosol]. Glycine betaine transport via proton symport, reversible, encoded by WP_014234588.1 or WP_020335534.1 or WP_031779249.1.
- ATP [cytosol] + H2O [cytosol] + Glycerol 3-phosphate [extracellular space] => ADP [cytosol] + Glycerol 3-phosphate [cytosol] + H+ [cytosol] + Phosphate [cytosol]. Sn-Glycerol 3-phosphate transport via ABC system (EC 3.6.3.20), encoded by WP_020334372.1.
- Phosphate [cytosol] + Glycerol 3-phosphate [extracellular space] => Glycerol 3-phosphate [cytosol] + Phosphate [extracellular space]. Glycerol-3-phosphate : phosphate antiporter, encoded by WP_020334317.1.
- H+ [extracellular space] + Hexadecanoate (n-C16:0) [extracellular space] => H+ [cytosol] + Hexadecanoate (n-C16:0) [cytosol]. Hexadecanoate transport via proton symport, encoded by WP_020334905.1.
- H+ [periplasm] + Hexadecanoate (n-C16:0) [periplasm] => H+ [cytosol] + Hexadecanoate (n-C16:0) [cytosol]. Hexadecanoate transport via proton symport, encoded by WP_020334905.1 or WP_020335769.1.
- ATP [cytosol] + H2O [cytosol] + Hexanesulfonate [extracellular space] => ADP [cytosol] + H+ [cytosol] + Phosphate [cytosol] + Hexanesulfonate [cytosol]. Hexanesulfonate transport via ABC system, encoded by WP_020335112.1 and WP_020335113.1.
- Hg2+ [extracellular space] <=> Hg2+ [cytosol]. Mercury transport, no gene assigned.
- ATP [cytosol] + H2O [cytosol] + L-Histidine [extracellular space] => ADP [cytosol] + H+ [cytosol] + L-Histidine [cytosol] + Phosphate [cytosol]. L-histidine transport via ABC system (EC 3.6.3.21), encoded by WP_014231302.1 and WP_014231304.1.
- H+ [extracellular space] + Hydroquinone [extracellular space] <=> H+ [cytosol] + Hydroquinone [cytosol]. Hydroquinone transport inout via proton symport, no gene assigned.
- ATP [cytosol] + H2O [cytosol] + L-Isoleucine [extracellular space] => ADP [cytosol] + H+ [cytosol] + L-Isoleucine [cytosol] + Phosphate [cytosol]. L-isoleucine transport via ABC system, encoded by (WP_020334353.1 and WP_020334354.1) or (WP_014233948.1 and WP_020333223.1 and WP_020333761.1).
- H+ [extracellular space] + L-Isoleucine [extracellular space] <=> H+ [cytosol] + L-Isoleucine [cytosol]. L isoleucine reversible transport via proton symport, encoded by WP_014230844.1 or WP_020335308.1.
- ATP [cytosol] + H2O [cytosol] + Myo-Inositol [extracellular space] => ADP [cytosol] + H+ [cytosol] + Myo-Inositol [cytosol] + Phosphate [cytosol]. Inositol transport in via ABC transport, encoded by WP_020332979.1.
- Potassium [extracellular space] => Potassium [cytosol]. Potassium transport via uniport (facilitated diffusion), encoded by WP_020332897.1.
- ATP [cytosol] + H2O [cytosol] + Lactose [extracellular space] => ADP [cytosol] + H+ [cytosol] + Lactose [cytosol] + Phosphate [cytosol]. Lactose transport via ABC system (import), encoded by WP_014232911.1.
- ATP [cytosol] + H2O [cytosol] + L-Leucine [extracellular space] => ADP [cytosol] + H+ [cytosol] + L-Leucine [cytosol] + Phosphate [cytosol]. L-leucine transport via ABC system, encoded by (WP_020334353.1 and WP_020334354.1) or (WP_014233948.1 and WP_020333223.1 and WP_020333761.1).
- H+ [extracellular space] + L-Leucine [extracellular space] <=> H+ [cytosol] + L-Leucine [cytosol]. L leucine reversible transport via proton symport, encoded by WP_014230844.1 or WP_020335308.1.
- L-Leucine [periplasm] + Sodium [periplasm] <=> L-Leucine [cytosol] + Sodium [cytosol]. L-leucine transport in via sodium symport, encoded by WP_014230844.1.
- L-Lactate [cytosol] + H+ [extracellular space] => H+ [cytosol] + L-Lactate [extracellular space]. L LACt3, encoded by WP_020336078.1.
- ATP [cytosol] + H2O [cytosol] + Laminaribiose [extracellular space] => ADP [cytosol] + H+ [cytosol] + Phosphate [cytosol] + Laminaribiose [cytosol]. Laminoribiose transport via ABC-transporter, encoded by WP_014232910.1 and WP_014232911.1 and WP_020335710.1.
- L-Lysine [cytosol] + H+ [extracellular space] => H+ [cytosol] + L-Lysine [extracellular space]. L lysine transport out via proton antiport reversible, encoded by WP_020335305.1.
- L-Lactate [cytosol] + Sodium [cytosol] + 2 H+ [extracellular space] + L-Malate [extracellular space] => 2 H+ [cytosol] + L-Malate [cytosol] + L-Lactate [extracellular space] + Sodium [extracellular space]. Malate HNa lactate antiporter, encoded by WP_014232558.1.
- H+ [extracellular space] + L-Malate [extracellular space] <=> H+ [cytosol] + L-Malate [cytosol]. L malate reversible transport via proton symport, encoded by WP_020333679.1 or WP_020334774.1.
- ATP [cytosol] + H2O [cytosol] + Maltose [extracellular space] => ADP [cytosol] + H+ [cytosol] + Maltose [cytosol] + Phosphate [cytosol]. Maltose transport via ABC system (EC 3.6.3.19), encoded by WP_020335011.1 or (WP_014234862.1 and WP_014234864.1 and WP_014234865.1 and WP_014235001.1 and WP_020335420.1).
- ATP [cytosol] + H2O [cytosol] + Maltoheptaose [extracellular space] => ADP [cytosol] + H+ [cytosol] + Maltoheptaose [cytosol] + Phosphate [cytosol]. MALTHPabc, encoded by WP_020335011.1.
- ATP [cytosol] + H2O [cytosol] + Maltohexaose [extracellular space] => ADP [cytosol] + H+ [cytosol] + Maltohexaose [cytosol] + Phosphate [cytosol]. Maltohexaose transport via ABC system, encoded by WP_014234862.1 and WP_014234864.1 and WP_014234865.1 and WP_014235001.1 and WP_020335420.1.
- Phosphoenolpyruvate [cytosol] + Maltose [extracellular space] => Maltose 6'-phosphate [cytosol] + Pyruvate [cytosol]. Maltose transport via PEP:Pyr PTS, encoded by WP_020335921.1 or (WP_005382043.1 and WP_014231102.1 and WP_014235001.1 and WP_020333346.1 and WP_020333479.1).
- ATP [cytosol] + H2O [cytosol] + Maltotriose [extracellular space] => ADP [cytosol] + H+ [cytosol] + Maltotriose [cytosol] + Phosphate [cytosol]. Maltotriose transport via ABC system (EC 3.6.3), encoded by WP_014234862.1 and WP_014234864.1 and WP_014234865.1 and WP_014235001.1 and WP_020335420.1.
- H+ [extracellular space] + D-Mannose 1-phosphate [extracellular space] <=> H+ [cytosol] + D-Mannose 1-phosphate [cytosol]. MAN1P transport inout via proton symport, no gene assigned.
- Phosphoenolpyruvate [cytosol] + D-Mannose [extracellular space] => D-Mannose 6-phosphate [cytosol] + Pyruvate [cytosol]. D-mannose transport via PEP:Pyr PTS, encoded by WP_020335921.1 or (WP_005382043.1 and WP_020333346.1).
- ATP [cytosol] + H2O [cytosol] + L-Methionine [extracellular space] => ADP [cytosol] + H+ [cytosol] + L-Methionine [cytosol] + Phosphate [cytosol]. L-methionine transport via ABC system, encoded by WP_014233312.1 or WP_020333576.1 or (WP_014231033.1 and WP_014231035.1 and WP_020333714.1).
- ATP [cytosol] + H2O [cytosol] + L Methionine S oxide [extracellular space] => ADP [cytosol] + H+ [cytosol] + Phosphate [cytosol] + L Methionine S oxide [cytosol]. L methionine S oxide transport via ABC system, encoded by WP_014233312.1 or WP_020333576.1.
- ATP [cytosol] + H2O [cytosol] + L methionine R oxide [extracellular space] => ADP [cytosol] + H+ [cytosol] + Phosphate [cytosol] + L methionine R oxide [cytosol]. L methionine R oxide transport via ABC system, encoded by WP_014233312.1 or WP_020333576.1.
- Magnesium [extracellular space] => Magnesium [cytosol]. Magnesium transport in/out via permease (no H+), encoded by WP_014232829.1 or WP_014232897.1 or WP_014233084.1.
- ATP [cytosol] + H2O [cytosol] + Mn2+ [extracellular space] => ADP [cytosol] + H+ [cytosol] + Mn2+ [cytosol] + Phosphate [cytosol]. Manganese transport via ABC system (EC 3.6.3.35), encoded by WP_020335262.1.
- Phosphoenolpyruvate [cytosol] + D-Mannitol [extracellular space] => D-Mannitol 1-phosphate [cytosol] + Pyruvate [cytosol]. Mannitol transport via PEP:Pyr PTS, encoded by WP_020335921.1 or (WP_005382043.1 and WP_020333346.1 and WP_020335855.1).
- ATP [cytosol] + H2O [cytosol] + Molybdate [extracellular space] => ADP [cytosol] + H+ [cytosol] + Molybdate [cytosol] + Phosphate [cytosol]. Molybdate transport via ABC system (EC 3.6.3.29), encoded by WP_020333822.1 or WP_020334373.1 or WP_020335660.1 or (WP_020333821.1 and WP_020333822.1) or (WP_020333822.1 and WP_020335660.1) or (WP_020334373.1 and WP_020335660.1).
- ATP [cytosol] + H2O [cytosol] + Methanesulfonate [extracellular space] => ADP [cytosol] + H+ [cytosol] + Methanesulfonate [cytosol] + Phosphate [cytosol]. Methanesulfonate transport via ABC system, encoded by WP_020335112.1 and WP_020335113.1.
- 4 H+ [cytosol] + Sodium [cytosol] + Nicotinamide adenine dinucleotide - reduced [cytosol] + Ubiquinone-8 [cytosol] => Nicotinamide adenine dinucleotide [cytosol] + Ubiquinol-8 [cytosol] + 3 H+ [periplasm] + Sodium [periplasm]. NADH: quinone oxidoreductas, NQR-type, encoded by WP_014232789.1 and WP_014232790.1 and WP_014232791.1 and WP_014232793.1 and WP_014232794.1 and WP_020335166.1.
- Sodium [cytosol] + 2 H+ [extracellular space] => 2 H+ [cytosol] + Sodium [extracellular space]. Sodium proton antiporter (H:NA is 2), encoded by WP_014232548.1 or WP_020333874.1.
- H+ [periplasm] + Ammonium [periplasm] => H+ [cytosol] + Ammonium [cytosol]. Ammonia ireversible transport (periplasm), encoded by WP_014232922.1.
- ATP [cytosol] + H2O [cytosol] + Nickel [extracellular space] => ADP [cytosol] + H+ [cytosol] + Nickel [cytosol] + Phosphate [cytosol]. Nickel transport via ABC system (EC 3.6.3.24), encoded by WP_020334791.1 or WP_020335011.1.
- H+ [extracellular space] + Octadecanoate (n-C18:0) [extracellular space] => H+ [cytosol] + Octadecanoate (n-C18:0) [cytosol]. Octadecanoate transport via proton symport, encoded by WP_020334905.1.
- H+ [periplasm] + Octadecanoate (n-C18:0) [periplasm] => H+ [cytosol] + Octadecanoate (n-C18:0) [cytosol]. Octadecanoate transport via proton symport, encoded by WP_020334585.1.
- H+ [periplasm] + Octadecenoate (n-C18:1) [periplasm] => H+ [cytosol] + Octadecenoate (n-C18:1) [cytosol]. Octadecenoate transport via proton symport, encoded by WP_020334585.1.
- ATP [cytosol] + H2O [cytosol] + Phosphate [extracellular space] => ADP [cytosol] + H+ [cytosol] + 2 Phosphate [cytosol]. Phosphate transport via ABC system (EC 3.6.3.27), encoded by WP_014234499.1 or WP_014234909.1 or (WP_014234909.1 and WP_014234910.1 and WP_014234911.1 and WP_014234912.1).
- 3 Sodium [extracellular space] + Phosphate [extracellular space] => 3 Sodium [cytosol] + Phosphate [cytosol]. Phosphate transport in/out via three Na+ symporter, encoded by WP_024372782.1.
- ATP [cytosol] + H2O [cytosol] + L-Proline [extracellular space] => ADP [cytosol] + H+ [cytosol] + Phosphate [cytosol] + L-Proline [cytosol]. L-proline transport via ABC system, encoded by WP_014231965.1 and WP_020336359.1 and WP_020336361.1.
- ATP [cytosol] + H2O [cytosol] + Putrescine [extracellular space] => ADP [cytosol] + H+ [cytosol] + Phosphate [cytosol] + Putrescine [cytosol]. Putrescine transport via ABC system (EC 3.6.3.31), encoded by WP_020334372.1 or (WP_020334372.1 and WP_020334423.1) or (WP_014231257.1 and WP_014231259.1 and WP_014231260.1 and WP_020332831.1) or (WP_014231825.1 and WP_014231828.1 and WP_020333276.1 and WP_024372678.1).
- Putrescine [cytosol] + Agmatine [periplasm] <=> Agmatine [cytosol] + Putrescine [periplasm]. Agmatine/putrescine antiporter (periplasm), encoded by WP_020333852.1.
- ATP [cytosol] + H2O [cytosol] + L-Rhamnose [extracellular space] => ADP [cytosol] + H+ [cytosol] + Phosphate [cytosol] + L-Rhamnose [cytosol]. L-rhamnose transport (ATP-dependent), encoded by WP_014232913.1 and WP_014235060.1 and WP_020334569.1 and WP_020334988.1 and WP_020335711.1.
- 3 H+ [cytosol] + Nicotinamide adenine dinucleotide [cytosol] + Ferredoxin (reduced form 4:2) [cytosol] => Nicotinamide adenine dinucleotide - reduced [cytosol] + 2 H+ [extracellular space] + Ferredoxin (oxidized form 4:2) [cytosol]. Ferredoxin:NAD oxidoreductase ( 2 protons traslocation), encoded by WP_014232537.1 and WP_014232538.1 and WP_020333838.1 and WP_020333839.1 and WP_020335672.1 and WP_020335675.1.
- Phosphoenolpyruvate [cytosol] + Salicin [extracellular space] => Pyruvate [cytosol] + Salicin 6-phosphate [cytosol]. Salicin transport via PEP:Pyr PTS, encoded by WP_020333854.1 and WP_020335921.1.
- ATP [cytosol] + H2O [cytosol] + L-Serine [periplasm] => ADP [cytosol] + H+ [cytosol] + Phosphate [cytosol] + L-Serine [cytosol]. L-serine transport via ABC system (periplasm), encoded by WP_020333223.1.
- H+ [extracellular space] + L-Serine [extracellular space] <=> H+ [cytosol] + L-Serine [cytosol]. L serine reversible transport via proton symport, encoded by WP_020334957.1.
- H+ [extracellular space] + Shikimate [extracellular space] <=> H+ [cytosol] + Shikimate [cytosol]. SKMt2, encoded by WP_020333218.1.
- H+ [extracellular space] + Sulfate [extracellular space] => H+ [cytosol] + Sulfate [cytosol]. Sulfate transport in via proton symport, encoded by WP_014232500.1.
- ATP [cytosol] + H2O [cytosol] + Spermidine [extracellular space] => ADP [cytosol] + H+ [cytosol] + Phosphate [cytosol] + Spermidine [cytosol]. Spermidine transport via ABC system (EC 3.6.3.31), encoded by WP_020334372.1 or WP_020334419.1 or (WP_020334372.1 and WP_020334423.1) or (WP_014231825.1 and WP_014231828.1 and WP_020333276.1 and WP_024372678.1).
- Sulfur [extracellular space] <=> Sulfur [cytosol]. Sulfur diffusion, spontaneous (no gene).
- H+ [cytosol] + Succinate [cytosol] => H+ [extracellular space] + Succinate [extracellular space]. Succinate efflux via proton symport, encoded by WP_020334755.1.
- Phosphoenolpyruvate [cytosol] + Sucrose [extracellular space] => Pyruvate [cytosol] + Sucrose 6-phosphate [cytosol]. Sucrose transport via PEP:Pyr PTS, encoded by WP_014235004.1 or WP_020335921.1 or (WP_020335853.1 and WP_020335921.1) or (WP_005382043.1 and WP_014231102.1 and WP_020333346.1).
- ATP [cytosol] + H2O [cytosol] + Sulfate [extracellular space] => ADP [cytosol] + H+ [cytosol] + Phosphate [cytosol] + Sulfate [cytosol]. Sulfate transport via ABC system (EC 3.6.3.25), encoded by WP_014233073.1 or WP_020333822.1 or WP_020334373.1 or WP_020334419.1 or WP_020335126.1 or WP_020335660.1 or (WP_014233073.1 and WP_024372734.1) or (WP_020333822.1 and WP_020335660.1) or (WP_020334373.1 and WP_020335660.1).
- ATP [cytosol] + H2O [cytosol] + Taurine [extracellular space] => ADP [cytosol] + H+ [cytosol] + Phosphate [cytosol] + Taurine [cytosol]. Taurine transport via ABC system (EC 3.6.3.36), encoded by (WP_020335112.1 and WP_020335113.1) or (WP_014235081.1 and WP_020335006.1 and WP_029791294.1).
- ATP [cytosol] + H2O [cytosol] + Thiamin [extracellular space] => ADP [cytosol] + H+ [cytosol] + Phosphate [cytosol] + Thiamin [cytosol]. Thiamine transport via ABC system, encoded by WP_020335828.1 and WP_020335829.1 and WP_020335830.1.
- H+ [extracellular space] + Thymidine [extracellular space] => H+ [cytosol] + Thymidine [cytosol]. Thymidine transport in via proton symport, encoded by WP_014232868.1.
- H+ [extracellular space] + L-Threonine [extracellular space] <=> H+ [cytosol] + L-Threonine [cytosol]. L threonine reversible transport via proton symport, encoded by WP_020335835.1.
- ATP [cytosol] + H2O [cytosol] + Trehalose [extracellular space] => ADP [cytosol] + H+ [cytosol] + Phosphate [cytosol] + Trehalose [cytosol]. Trehalose  transport via ABC system, encoded by WP_020335011.1.
- Phosphoenolpyruvate [cytosol] + Trehalose [extracellular space] => Pyruvate [cytosol] + Alpha,alpha'-Trehalose 6-phosphate [cytosol]. Trehalose transport via PEP:Pyr PTS (EC 2.7.1.69), encoded by WP_020335921.1 or (WP_005382043.1 and WP_014231038.1 and WP_014231102.1 and WP_020333346.1).
- H+ [extracellular space] + L-Tryptophan [extracellular space] <=> H+ [cytosol] + L-Tryptophan [cytosol]. L tryptophan reversible transport via proton symport, encoded by WP_020333498.1.
- ATP [cytosol] + H2O [cytosol] + Thiosulfate [extracellular space] => ADP [cytosol] + H+ [cytosol] + Phosphate [cytosol] + Thiosulfate [cytosol]. Thiosulfate transport via ABC system (EC 3.6.3.25), encoded by WP_014233073.1 or WP_020333822.1 or WP_020334373.1 or WP_020334419.1 or WP_020335126.1 or WP_020335660.1 or (WP_020333822.1 and WP_020335660.1) or (WP_020334373.1 and WP_020335660.1).
- H+ [extracellular space] + Tetradecanoate (n-C14:0) [extracellular space] => H+ [cytosol] + Tetradecanoate (n-C14:0) [cytosol]. Tetradecanoate transport via proton symport, encoded by WP_020334905.1.
- H+ [extracellular space] + L-Tyrosine [extracellular space] <=> H+ [cytosol] + L-Tyrosine [cytosol]. L tyrosine reversible transport via proton symport, encoded by WP_014231754.1.
- H+ [extracellular space] + Uracil [extracellular space] => H+ [cytosol] + Uracil [cytosol]. Uracil transport in via proton symport, encoded by WP_014232730.1.
- ATP [cytosol] + H2O [cytosol] + L-Valine [extracellular space] => ADP [cytosol] + H+ [cytosol] + Phosphate [cytosol] + L-Valine [cytosol]. L-valine transport via ABC system, encoded by (WP_020334353.1 and WP_020334354.1) or (WP_014233948.1 and WP_020333223.1 and WP_020333761.1).
- H+ [extracellular space] + L-Valine [extracellular space] <=> H+ [cytosol] + L-Valine [cytosol]. L valine reversible transport via proton symport, encoded by WP_014230844.1 or WP_020335308.1.
- H+ [extracellular space] + Xanthine [extracellular space] => H+ [cytosol] + Xanthine [cytosol]. Xanthine transport in via proton symport, encoded by WP_014230556.1.
- ATP [cytosol] + H2O [cytosol] + Xylotriose [extracellular space] => ADP [cytosol] + H+ [cytosol] + Phosphate [cytosol] + Xylotriose [cytosol]. Xylotriose ABC transport, no gene assigned.
- ATP [cytosol] + H2O [cytosol] + D-Xylose [extracellular space] => ADP [cytosol] + H+ [cytosol] + Phosphate [cytosol] + D-Xylose [cytosol]. D-xylose transport via ABC system, encoded by WP_020333160.1 or WP_020335011.1 or (WP_014232913.1 and WP_014235060.1 and WP_020334569.1 and WP_020334988.1 and WP_020335711.1).
- ATP [cytosol] + H2O [cytosol] + Xylan (4 backbone units, 1 glcur side chain) [extracellular space] => ADP [cytosol] + H+ [cytosol] + Phosphate [cytosol] + Xylan (4 backbone units, 1 glcur side chain) [cytosol]. Oligo-xylan ABC transport, encoded by WP_014232913.1 and WP_014235060.1 and WP_020334569.1 and WP_020334988.1 and WP_020335711.1.
- ATP [cytosol] + H2O [cytosol] + Xylobiose [extracellular space] => ADP [cytosol] + H+ [cytosol] + Phosphate [cytosol] + Xylobiose [cytosol]. Xylobiose ABC transport, no gene assigned.
- H+ [extracellular space] + D-Xylose [extracellular space] => H+ [cytosol] + D-Xylose [cytosol]. D-xylose transport in via proton symport, encoded by WP_020336445.1.
- ATP [cytosol] + H2O [cytosol] + Zinc [extracellular space] => ADP [cytosol] + H+ [cytosol] + Phosphate [cytosol] + Zinc [cytosol]. Zinc transport via ABC system (EC 3.6.3.5), encoded by WP_020335262.1.
- ATP [cytosol] + H2O [cytosol] + R Acetoin [extracellular space] => ADP [cytosol] + H+ [cytosol] + Phosphate [cytosol] + R Acetoin [cytosol]. Acetoin transport via ABC system, encoded by WP_020334894.1 and WP_020335052.1 and WP_020335060.1.
- ATP [cytosol] + H2O [cytosol] + R Acetoin [cytosol] => ADP [cytosol] + H+ [cytosol] + Phosphate [cytosol] + R Acetoin [extracellular space]. Acetoin efflux  via ABC system, encoded by WP_020334894.1 and WP_020335052.1 and WP_020335060.1.
- Formate [extracellular space] + H+ [extracellular space] => Formate [cytosol] + H+ [cytosol]. Formate transport in via proton symport, encoded by WP_014231503.1 or WP_020334836.1.
- Formate [cytosol] => Formate [extracellular space]. Formate transport via diffusion, encoded by WP_014231503.1.
- ATP [cytosol] + H2O [cytosol] + D-Ribose [extracellular space] => ADP [cytosol] + H+ [cytosol] + Phosphate [cytosol] + D-Ribose [cytosol]. D-ribose transport via ABC system (EC 3.6.3.17), encoded by WP_020333160.1 or WP_020335011.1 or (WP_020333160.1 and WP_020333163.1) or (WP_020333160.1 and WP_020333162.1 and WP_020334325.1) or (WP_020334732.1 and WP_020334733.1 and WP_020334734.1 and WP_020334735.1).
- ATP [cytosol] + H2O [cytosol] + D-Ribose [cytosol] => ADP [cytosol] + H+ [cytosol] + Phosphate [cytosol] + D-Ribose [extracellular space]. D ribose transport out via ABC system, encoded by WP_020333160.1 and WP_020333162.1 and WP_020334325.1.

Subsystem: Transport